Cytoskeleton organisation > microfilament network > actin polymerisation > Arp2/3 actin polymerization initiation complex > component Arp3
Oryza alta, MapMan bin assignment (PLAZA 5.0)

Identifier: 20.2.2.1.2
Parent bin: Cytoskeleton organisation > microfilament network > actin polymerisation > Arp2/3 actin polymerization initiation complex

Genes assigned to this bin (4):
- GWHGAZTO019351
- GWHGAZTO093440
- GWHGAZTO070975
- GWHGAZTO046568
